MapMan bin: Protein biosynthesis > organelle machinery > plastidial ribosome > large ribosomal subunit proteome > component psRPL3
Species: Triticum dicoccoides
Database: MapMan bin assignment (PLAZA 5.0)
Identifier: 17.7.2.1.3
Parent bin: Protein biosynthesis > organelle machinery > plastidial ribosome > large ribosomal subunit proteome

Genes assigned to this bin (1):
- TRIDC6AG013650
